One subsystem of EMBL GEMs Actinoalloteichus hymeniacidonis HPA177 T DSM 45092 T, a genome-scale metabolic model of Actinoalloteichus hymeniacidonis HPA177 T DSM 45092 T: 91 reactions and 85 genes.
The model file names no subsystems; reactions are grouped by the subsystem or pathway that their identifiers have in BiGG, VMH, KEGG or MetaCyc, so a group may be only a fragment of its pathway.

1. 2hh24dd hydratase
   H2O + 2-Hydroxyhepta-2-4-dienedioate -> 2,4-Dihydroxyhept-2-enedioate  (cytosol)
   Genes: WP_069849029.1

2. 2,4-dihydroxyhept-2-ene-1,7-dioic acid aldolase, EC 4.1.2.52
   2,4-Dihydroxyhept-2-enedioate -> Pyruvate + Succinic semialdehyde  (cytosol)

3. 2-dehydro-3-deoxy-6-phosphogalactonate aldolase, EC 4.1.2.55
   2-Dehydro-3-deoxy-D-galactonate 6-phosphate <-> Glyceraldehyde 3-phosphate + Pyruvate  (cytosol)

4. Tagatose-bisphosphate aldolase, EC 4.1.2.40
   D-Tagatose 1,6-biphosphate <-> Dihydroxyacetone phosphate + Glyceraldehyde 3-phosphate  (cytosol)

5. Alkaline phosphatase, EC 3.1.3.2
   Dihydroxyacetone phosphate + H2O -> Dihydroxyacetone + Phosphate  (cytosol)
   Genes: WP_069849937.1

6. Rhamnulose-1-phosphate aldolase, EC 4.1.2.19
   L-Rhamnulose 1-phosphate <-> Dihydroxyacetone phosphate + L-Lactaldehyde  (cytosol)

7. Lactaldehyde dehydrogenase, EC 1.2.1.22
   H2O + L-Lactaldehyde + NAD+ -> 2 H+ + L-Lactate + NADH  (cytosol)
   Genes: WP_069849155.1 or WP_069852322.1 or WP_069853622.1

8. Lacaldehyde reductase (S-propane-1,2-diol forming), EC 1.1.1.77
   H+ + L-Lactaldehyde + NADH <-> (S)-Propane-1,2-diol + NAD+  (cytosol)
   Genes: WP_069849379.1

9. Methylisocitrate lyase, EC 4.1.3.30
   Methylisocitrate <-> Pyruvate + Succinate  (cytosol)

10. N-acetylmuramate 6-phosphate hydrolase, EC 4.2.1.126
   N-acetylmuramate 6-phosphate + H2O -> N-Acetyl-D-glucosamine 6-phosphate + D-Lactate  (cytosol)
   Genes: WP_069845978.1

11. N-acetylglucosamine-6-phosphate deacetylase, EC 3.5.1.25
   N-Acetyl-D-glucosamine 6-phosphate + H2O -> Acetate + D-Glucosamine 6-phosphate  (cytosol)
   Genes: WP_069852573.1 or WP_069852848.1

12. N-acetylmannosamine 6-phosphate epimerase, EC 5.1.3.9
   N-Acetyl-D-mannosamine 6-phosphate <-> N-Acetyl-D-glucosamine 6-phosphate  (cytosol)

13. N-Acetylneuraminate lyase, EC 4.1.3.3
   N-Acetylneuraminate -> N-Acetyl-D-mannosamine + Pyruvate  (cytosol)

14. N-acetyl-D-mannosamine kinase, EC 2.7.1.60
   N-Acetyl-D-mannosamine + ATP -> N-Acetyl-D-mannosamine 6-phosphate + ADP + H+  (cytosol)

15. Alcohol dehydrogenase (glycerol), EC 1.1.1.72
   D-Glyceraldehyde + H+ + NADH <-> Glycerol + NAD+  (cytosol)
   Genes: WP_069853622.1

16. Glycerol kinase, EC 2.7.1.30
   ATP + Glycerol -> ADP + Glycerol 3-phosphate + H+  (cytosol)
   Genes: WP_069852191.1

17. Glycerol-3-phosphatase, EC 3.1.3.21
   Glycerol 3-phosphate + H2O -> Glycerol + Phosphate  (cytosol)
   Genes: WP_069854183.1

18. Aldehyde dehydrogenase (phenylacetaldehyde, NAD), EC 1.2.1.5
   H2O + NAD+ + Phenylacetaldehyde <-> 2 H+ + NADH + Phenylacetic acid  (cytosol)
   Genes: WP_069847051.1

19. Aldehyde dehydrogenase (butanal, NAD)
   Butanal + H2O + NAD+ -> Butyrate (n-C4:0) + 2 H+ + NADH  (cytosol)
   Genes: WP_069852322.1

20. Allantoate amidohydrolase, EC 3.5.3.9
   Allantoate + 2 H+ + 2 H2O -> CO2 + 2 Ammonium + (-)-Ureidoglycolate  (cytosol)
   Genes: WP_069851950.1

21. L-arabinose isomerase, EC 5.3.1.4
   L-Arabinose <-> L-Ribulose  (cytosol)

22. L-ribulokinase (L-ribulose), EC 2.7.1.16
   ATP + L-Ribulose -> ADP + H+ + L-Ribulose 5-phosphate  (cytosol)
   Genes: WP_069849153.1

23. L-ribulose-phosphate 4-epimerase, EC 5.1.3.4
   L-Ribulose 5-phosphate <-> D-Xylulose 5-phosphate  (cytosol)
   Genes: WP_069849971.1

24. Arginine deiminase, EC 3.5.3.6
   L-Arginine + H2O -> L-Citrulline + Ammonium  (cytosol)
   Genes: WP_069853218.1 or WP_084642335.1

25. 3,5-cyclic-nucleotide phosphodiesterase
   H2O + Cyclic diguanosine monophosphate -> H+ + 5-Phosphoguanylyl(3->5)guanosine  (cytosol)
   Genes: WP_069851769.1 or WP_069853224.1 or WP_084642529.1 or WP_084643372.1 or WP_084643463.1

26. Cytidine hydrolase, EC 3.2.2.8
   Cytidine + H2O -> Cytosine + D-Ribose  (cytosol)
   Genes: WP_069853941.1

27. Ribokinase, EC 2.7.1.15
   ATP + D-Ribose -> ADP + H+ + Alpha-D-Ribose 5-phosphate  (cytosol)
   Genes: WP_069847891.1 or WP_069853040.1

28. 2-dehydro-3-deoxygluconokinase, EC 2.7.1.45
   2-Dehydro-3-deoxy-D-gluconate + ATP -> 2-Dehydro-3-deoxy-D-gluconate 6-phosphate + ADP + H+  (cytosol)
   Genes: WP_069849022.1

29. Deoxyribokinase, EC 2.7.1.15
   ATP + Deoxyribose -> 2-Deoxy-D-ribose 5-phosphate + ADP + H+  (cytosol)

30. Deoxyribose-phosphate aldolase, EC 4.1.2.4
   2-Deoxy-D-ribose 5-phosphate -> Acetaldehyde + Glyceraldehyde 3-phosphate  (cytosol)
   Genes: WP_069852321.1

31. Aldehyde dehydrogenase (acetaldehyde, NAD), EC 1.2.1.5
   Acetaldehyde + H2O + NAD+ -> Acetate + 2 H+ + NADH  (cytosol)
   Genes: WP_069851000.1 or WP_069852322.1 or WP_084643206.1

32. Formyl-CoA Transferase, EC 2.8.3.16
   Formyl-CoA + Oxalate <-> Formate + Oxalyl-CoA  (cytosol)
   Genes: WP_084643653.1

33. Fructose-1-phosphate kinase, EC 2.7.1.56
   ATP + D-Fructose 1-phosphate -> ADP + D-Fructose 1,6-bisphosphate + H+  (cytosol)
   Genes: WP_069850244.1

34. Galactonate dehydratase, EC 4.2.1.6
   D-Galactonate -> 2-Dehydro-3-deoxy-D-galactonate + H2O  (cytosol)
   Genes: WP_069849019.1

35. 2-dehydro-3-deoxygalactonokinase, EC 2.7.1.58
   2-Dehydro-3-deoxy-D-galactonate + ATP -> 2-Dehydro-3-deoxy-D-galactonate 6-phosphate + ADP + H+  (cytosol)

36. A-galactosidase (melibiose), EC 3.2.1.22
   H2O + Melibiose -> D-Galactose + D-Glucose  (cytosol)
   Genes: WP_069847669.1 or WP_069853743.1

37. Galactokinase, EC 2.7.1.6
   ATP + D-Galactose <-> ADP + Alpha-D-Galactose 1-phosphate + H+  (cytosol)
   Genes: WP_069853445.1

38. Xylose isomerase, EC 5.3.1.5
   D-Glucose <-> D-Fructose  (cytosol)
   Genes: WP_069852217.1

39. Hexokinase (D-fructose:ATP), EC 2.7.1.4
   ATP + D-Fructose -> ADP + D-Fructose 6-phosphate + H+  (cytosol)
   Genes: WP_069852222.1 or WP_069854121.1

40. Mannose-6-phosphate isomerase, EC 5.3.1.8
   D-Mannose 6-phosphate <-> D-Fructose 6-phosphate  (cytosol)
   Genes: WP_069854054.1

41. Glucarate dehydratase, EC 4.2.1.40
   D-Glucarate -> 5-Dehydro-4-deoxy-D-glucarate + H2O  (cytosol)
   Genes: WP_069850088.1

42. 5-dehydro-4-deoxyglucarate aldolase, EC 4.1.2.20
   5-Dehydro-4-deoxy-D-glucarate -> 2-Hydroxy-3-oxopropanoate + Pyruvate  (cytosol)
   Genes: WP_069845846.1

43. Tartronate semialdehyde reductase, EC 1.1.1.60
   2-Hydroxy-3-oxopropanoate + H+ + NADH <-> (R)-Glycerate + NAD+  (cytosol)
   Genes: WP_084643628.1

44. Galactitol-1-phosphate dehydrogenase, EC 1.1.1.251, 1.1.1.
   Galactitol 1-phosphate + NAD+ <-> H+ + NADH + D-Tagatose 6-phosphate  (cytosol)
   Genes: WP_069847173.1

45. Phosphofructokinase, EC 2.7.1.56
   ATP + D-Tagatose 6-phosphate -> ADP + H+ + D-Tagatose 1,6-biphosphate  (cytosol)
   Genes: WP_069850909.1

46. Gluconokinase, EC 2.7.1.12
   ATP + D-Gluconate -> 6-Phospho-D-gluconate + ADP + H+  (cytosol)
   Genes: WP_069847994.1

47. Ketoinositol reductase
   Myo-Inositol + NADP+ <-> H+ + NADPH + 2-Inosose  (cytosol)
   Genes: WP_069852219.1

48. B-galactosidase, EC 3.2.1.23
   H2O + Lactose -> D-Galactose + D-Glucose  (cytosol)
   Genes: WP_069851320.1

49. B-galactosidase, EC 3.2.1.23
   H2O + Lactose -> D-Galactose + D-Glucose  (periplasm)
   Genes: WP_084642390.1

50. Malate decarboxylating oxidoreductase (decarboxylating), EC 1.1.1.83
   D-Malate + NAD+ -> CO2 + NADH + Pyruvate  (cytosol)
   Genes: WP_069850556.1

51. Methylmalonyl-CoA mutase, EC 5.4.99.2
   Succinyl-CoA -> (R)-Methylmalonyl-CoA  (cytosol)
   Genes: WP_084642815.1 or (WP_069852410.1 and WP_069854082.1)

52. Methylmalonyl-CoA epimerase, EC 5.1.99.1
   (R)-Methylmalonyl-CoA <-> (S)-Methylmalonyl-CoA  (cytosol)
   Genes: WP_069847635.1

53. Ring 1,2-phenylacetyl-CoA epoxidase (NADPH)
   H+ + NADPH + O2 + Phenylacetyl-CoA -> H2O + NADP+ + Ring 1,2-epoxyphenylacetyl-CoA  (cytosol)
   Genes: WP_069846287.1 and WP_069846289.1 and WP_069853206.1 and WP_069853207.1 and WP_069853208.1

54. Ring 1,2-epoxyphenylacetyl-CoA isomerase (oxepin-CoA forming)
   Ring 1,2-epoxyphenylacetyl-CoA <-> 2-oxepin-2(3H)-ylideneacetyl-CoA  (cytosol)
   Genes: WP_069853277.1

55. Oxepin-CoA hydrolase/ 3-oxo-5,6-dehydrosuberyl-CoA semialdehyde dehydrogenase (NADP+)
   2-oxepin-2(3H)-ylideneacetyl-CoA + 2 H2O + NADP+ -> 3-oxo-5,6-dehydrosuberyl-CoA + 2 H+ + NADPH  (cytosol)
   Genes: WP_069849060.1

56. 3-oxo-5,6-dehydrosuberyl-CoA thiolase, EC 2.3.1.223
   3-oxo-5,6-dehydrosuberyl-CoA + CoA -> 2,3-dehydroadipyl-CoA + Acetyl-CoA  (cytosol)
   Genes: WP_069849063.1 and WP_069853277.1

57. 2,3-dehydroadipyl-CoA hydratase, EC 4.2.1.17
   2,3-dehydroadipyl-CoA + H2O <-> (3S)-3-Hydroxyadipyl-CoA  (cytosol)
   Genes: WP_069851271.1

58. 3-hydroxyadipyl-CoA dehydrogenase (NAD+), EC 1.1.1.35
   (3S)-3-Hydroxyadipyl-CoA + NAD+ <-> H+ + NADH + 3-Oxoadipyl-CoA  (cytosol)

59. Phosphoglycolate phosphatase, EC 3.1.3.18
   2-Phosphoglycolate + H2O -> Glycolate + Phosphate  (cytosol)
   Genes: WP_069851848.1 or WP_084643486.1

60. Glycolate oxidase
   Glycolate + Ubiquinone-8 -> Glyoxylate + Ubiquinol-8  (cytosol)
   Genes: WP_069854171.1

61. Glycolate oxidase
   Glycolate + Menaquinone 8 -> Glyoxylate + Menaquinol 8  (cytosol)
   Genes: WP_069854171.1

62. Glycolate oxidase
   2-Demethylmenaquinone 8 + Glycolate -> 2-Demethylmenaquinol 8 + Glyoxylate  (cytosol)
   Genes: WP_069854171.1

63. Phosphoglucomutase, EC 5.4.2.5
   D-Glucose 1-phosphate <-> D-Glucose 6-phosphate  (cytosol)
   Genes: WP_069852025.1

64. Alpha,alpha-trehalose-phosphate synthase (UDP-forming), EC 2.4.1.15
   D-Glucose 6-phosphate + UDPglucose -> H+ + Alpha,alpha'-Trehalose 6-phosphate + UDP  (cytosol)
   Genes: WP_069846126.1

65. Trehalose-6-phosphate hydrolase, EC 3.2.1.93
   H2O + Alpha,alpha'-Trehalose 6-phosphate -> D-Glucose 6-phosphate + D-Glucose  (cytosol)
   Genes: WP_069853391.1

66. Trehalose-phosphatase, EC 3.1.3.12
   H2O + Alpha,alpha'-Trehalose 6-phosphate -> Phosphate + Trehalose  (cytosol)
   Genes: WP_069846124.1

67. Maltose trehalose isomerase, EC 5.4.99.16
   Trehalose <-> Maltose  (cytosol)

68. Amylomaltase (maltotriose), EC 2.4.1.25
   Maltose + Maltotriose -> D-Glucose + Maltotetraose  (cytosol)
   Genes: WP_084643584.1

69. Amylomaltase (maltotetraose), EC 2.4.1.25
   Maltose + Maltotetraose -> D-Glucose + Maltopentaose  (cytosol)
   Genes: WP_084643584.1

70. Amylomaltase (maltopentaose), EC 2.4.1.25
   Maltose + Maltopentaose -> D-Glucose + Maltohexaose  (cytosol)
   Genes: WP_084643584.1

71. Amylomaltase (maltohexaose), EC 2.4.1.25
   Maltose + Maltohexaose -> D-Glucose + Maltoheptaose  (cytosol)
   Genes: WP_084643584.1

72. Maltodextrin glucosidase (maltoheptaose), EC 3.2.1.20
   H2O + Maltoheptaose -> D-Glucose + Maltohexaose  (cytosol)
   Genes: WP_069847669.1

73. Maltodextrin glucosidase (maltohexaose), EC 3.2.1.20
   H2O + Maltohexaose -> D-Glucose + Maltopentaose  (cytosol)
   Genes: WP_069847669.1

74. Maltodextrin glucosidase (maltopentaose), EC 3.2.1.74
   H2O + Maltopentaose -> D-Glucose + Maltotetraose  (cytosol)
   Genes: WP_069847669.1

75. Maltodextrin glucosidase (maltotetraose)
   H2O + Maltotetraose -> D-Glucose + Maltotriose  (cytosol)
   Genes: WP_069847669.1 or WP_084643177.1

76. Maltodextrin glucosidase (maltotriose), EC 3.2.1.20
   H2O + Maltotriose -> D-Glucose + Maltose  (cytosol)
   Genes: WP_069847669.1 or WP_084643177.1

77. Phosphomannomutase, EC 5.4.2.8
   D-Mannose 1-phosphate <-> D-Mannose 6-phosphate  (cytosol)
   Genes: WP_069852061.1 or WP_069852514.1 or WP_084643391.1

78. Mannose 6-phosphate phosphatase
   H2O + D-Mannose 6-phosphate -> D-Mannose + Phosphate  (cytosol)
   Genes: WP_069850617.1

79. Hexokinase (D-mannose:ATP), EC 2.7.1.7
   ATP + D-Mannose -> ADP + H+ + D-Mannose 6-phosphate  (cytosol)
   Genes: WP_069852222.1

80. L-rhamnose isomerase, EC 5.3.1.14
   L-Rhamnose <-> L-Rhamnulose  (cytosol)
   Genes: WP_069851306.1

81. Rhamnulokinase, EC 2.7.1.5
   ATP + L-Rhamnulose -> ADP + H+ + L-Rhamnulose 1-phosphate  (cytosol)
   Genes: WP_084643305.1

82. Sucrose hydrolyzing enzyme, EC 3.2.1.48
   H2O + Sucrose -> D-Fructose + D-Glucose  (cytosol)

83. UDPglucose 4-epimerase, EC 5.1.3.2
   UDPglucose <-> UDPgalactose  (cytosol)
   Genes: WP_069845773.1 or WP_069846226.1 or WP_069847982.1 or WP_069852712.1

84. Uridine hydrolase, EC 3.2.2.3
   H2O + Uridine -> D-Ribose + Uracil  (cytosol)
   Genes: WP_069853941.1

85. 3-methyl-2-oxopentanoate dehydrogenase (ferredoxin)
   (S)-3-Methyl-2-oxopentanoate + CoA + Ferredoxin (oxidized form 4:2) <-> CO2 + H+ + 2-Methylbutanoyl-CoA + Ferredoxin (reduced form 4:2)  (cytosol)

86. Xylose isomerase, EC 5.3.1.5
   D-Xylose <-> D-Xylulose  (cytosol)
   Genes: WP_069852217.1

87. Xylulokinase, EC 2.7.1.17
   ATP + D-Xylulose -> ADP + H+ + D-Xylulose 5-phosphate  (cytosol)
   Genes: WP_069848222.1 or WP_069849153.1

88. Acetate-CoA ligase (ADP-forming), EC 6.2.1.13
   ATP + CoA + Propionate (n-C3:0) -> ADP + Phosphate + Propanoyl-CoA  (cytosol)
   Genes: WP_084642352.1

89. 2-methylcitrate synthase, EC 2.3.3.5
   H2O + Oxaloacetate + Propanoyl-CoA -> 2-Methylcitrate + CoA + H+  (cytosol)
   Genes: WP_084642974.1

90. Phosphate acetyltransferase, EC 2.3.1.8
   Phosphate + Propanoyl-CoA -> CoA + Propanoyl phosphate  (cytosol)

91. Propionate kinase, EC 2.7.2.15
   ADP + Propanoyl phosphate <-> ATP + Propionate (n-C3:0)  (cytosol)
   Genes: WP_069846124.1 or WP_069853566.1

Subsystem: Alternate Carbon Metabolism